# ErbB signaling pathway - Lemur catta (Ring-tailed lemur)
KEGG pathway lcat04012
Organism: Lemur catta (Ring-tailed lemur) (Eukaryotes > Animals > Mammals > Primates)
Derived from the reference map by orthology, which does not show that the pathway is active here.
Class: Environmental Information Processing > Signal transduction

The ErbB family of receptor tyrosine kinases (RTKs) couples binding of extracellular growth factor ligands to intracellular signaling pathways regulating diverse biologic responses, including proliferation, differentiation, cell motility, and survival. Ligand binding to the four closely related members of this RTK family -epidermal growth factor receptor (EGFR, also known as ErbB-1 or HER1), ErbB-2 (HER2), ErbB-3 (HER3), and ErbB-4 (HER4)-induces the formation of receptor homo- and heterodimers and the activation of the intrinsic kinase domain, resulting in phosphorylation on specific tyrosine residues (pY) within the cytoplasmic tail. Signaling effectors containing binding pockets for pY-containing peptides are recruited to activated receptors and induce the various signaling pathways. The Shc- and/or Grb2-activated mitogen-activated protein kinase (MAPK) pathway is a common target downstream of all ErbB receptors. Similarly, the phosphatidylinositol-3-kinase (PI-3K) pathway is directly or indirectly activated by most ErbBs. Several cytoplasmic docking proteins appear to be recruited by specific ErbB receptors and less exploited by others. These include the adaptors Crk, Nck, the phospholipase C gamma (PLCgamma), the intracellular tyrosine kinase Src, or the Cbl E3 ubiquitin protein ligase.

Interactions and regulation (reference wiring, genes placed by orthology):
  EGF activates EGFR.
  EGFR activates PLCG1/PLCG2, STAT5B/123620959 [STAT5A], CRK/CRKL and SHC1 group (SHC1, SHC2, SHC3, SHC4) by phosphorylation.
  EGFR activates SRC and GRB2.
  PLCG1/PLCG2 is linked to CAMK2D group (CAMK2D, CAMK2A, CAMK2B, CAMK2G) via D-myo-Inositol 1,4,5-trisphosphate.
  PLCG1/PLCG2 is linked to PRKCA/PRKCB/PRKCG via Diacylglycerol.
  SRC activates PTK2 by phosphorylation.
  CRK/CRKL activates ABL1/ABL2.
  SHC1 group activates GRB2.
  GRB2 activates SOS1/SOS2.
  SOS1/SOS2 activates HRAS/KRAS/NRAS.
  HRAS/KRAS/NRAS activates BRAF/RAF1/ARAF.
  BRAF/RAF1/ARAF activates MAP2K1/MAP2K2 by phosphorylation.
  MAP2K1/MAP2K2 activates MAPK1/MAPK3 by phosphorylation.
  MAPK1/MAPK3 activates MYC and ELK1 by phosphorylation.
  GRB2 activates GAB1.
  GAB1 activates PIK3CB group (PIK3CB, PIK3CA, PIK3CD, PIK3R2, PIK3R1, 123634187 [PIK3R1_2_3]).
  PIK3CB group is linked to AKT2/AKT3/AKT1 via Phosphatidylinositol-3,4,5-trisphosphate.
  AKT2/AKT3/AKT1 activates MTOR by phosphorylation.
  AKT2/AKT3/AKT1 inhibits BAD, GSK3B, CDKN1B and CDKN1A by phosphorylation.
  MTOR activates RPS6KB1/RPS6KB2 by phosphorylation.
  MTOR inhibits EIF4EBP1 by phosphorylation.
  EGFR activates PLCG1/PLCG2, CBL/CBLB, STAT5B/123620959 [STAT5A] and CRK/CRKL by phosphorylation.
  EGFR activates SRC and GRB2.
  EGFR acts indirectly on NCK1/NCK2.
  NCK1/NCK2 activates PAK1 group (PAK1, PAK2, PAK3, PAK4, PAK5, 123624155 [PAK6]).
  PAK1 group acts indirectly on MAP2K4/MAP2K7.
  MAP2K4/MAP2K7 activates MAPK9/MAPK10/MAPK8 by phosphorylation.
  MAPK9/MAPK10/MAPK8 activates JUN and ELK1 by phosphorylation.
  TGFA activates EGFR.
  AREG activates EGFR.
  BTC activates EGFR and ERBB4.
  ERBB4 activates SHC1 group by phosphorylation.
  ERBB4 activates GRB2 and PIK3CB group.
  ERBB4 activates STAT5B/123620959 [STAT5A] by phosphorylation.
  HBEGF activates EGFR and ERBB4.
  EREG activates EGFR and ERBB4.
  ERBB2 activates SHC1 group by phosphorylation.
  ERBB2 activates GRB2.
  NRG1 activates ERBB3 and ERBB4.
  ERBB3 activates PIK3CB group.
  NRG2 activates ERBB3 and ERBB4.
  The complex of ERBB3 + ERBB2 activates SHC1 group by phosphorylation.
  The complex of ERBB3 + ERBB2 activates GRB2.
  NRG3 activates ERBB4.
  NRG4 activates ERBB4.
  The complex of ERBB4 + ERBB2 activates SHC1 group by phosphorylation.
  The complex of ERBB4 + ERBB2 activates GRB2 and PIK3CB group.

Genes:
  RPS6KB1 (123620401): ribosomal protein S6 kinase beta-1 isoform X1 [K04688; EC 2.7.11.1]
  CRK (123620702): adapter molecule crk isoform X1 [K04438]
  ERBB2 (123620839): receptor tyrosine-protein kinase erbB-2 isoform X1 [K05083; EC 2.7.10.1]
  STAT5B (123620957): signal transducer and activator of transcription 5B isoform X1 [K11224]
  123620959: signal transducer and activator of transcription 5A [K11223]
  PRKCA (123621118): protein kinase C alpha type isoform X1 [K02677; EC 2.7.11.13]
  MAP2K4 (123621224): dual specificity mitogen-activated protein kinase kinase 4 isoform X1 [K04430; EC 2.7.12.2]
  MAPK9 (123621799): mitogen-activated protein kinase 9 isoform X1 [K04440; EC 2.7.11.24]
  PAK5 (123622277): serine/threonine-protein kinase PAK 5 [K05736; EC 2.7.11.1]
  SRC (123622361): proto-oncogene tyrosine-protein kinase Src [K05704; EC 2.7.10.2]
  SHC4 (123622389): SHC-transforming protein 4 [K17449]
  PLCG1 (123622735): 1-phosphatidylinositol 4,5-bisphosphate phosphodiesterase gamma-1 isoform X1 [K01116; EC 3.1.4.11]
  123624155: serine/threonine-protein kinase PAK 6 [K05735; EC 2.7.11.1]
  AKT2 (123624322): RAC-beta serine/threonine-protein kinase isoform X1 [K04456; EC 2.7.11.1]
  PAK4 (123624353): serine/threonine-protein kinase PAK 4 isoform X1 [K05734; EC 2.7.11.1]
  PRKCG (123624654): LOW QUALITY PROTEIN: protein kinase C gamma type [K19663; EC 2.7.11.13]
  EREG (123624720): proepiregulin [K09784]
  AREG (123624721): amphiregulin [K09782]
  BTC (123624723): probetacellulin [K09783]
  PLCG2 (123625473): 1-phosphatidylinositol 4,5-bisphosphate phosphodiesterase gamma-2 [K05859; EC 3.1.4.11]
  MAPK1 (123626228): mitogen-activated protein kinase 1 [K04371; EC 2.7.11.24]
  CRKL (123626242): crk-like protein isoform X1 [K04438]
  NRG1 (123626484): pro-neuregulin-1, membrane-bound isoform isoform X1 [K05455]
  EIF4EBP1 (123626684): eukaryotic translation initiation factor 4E-binding protein 1 [K07205]
  MAPK10 (123627295): mitogen-activated protein kinase 10 isoform X1 [K04440; EC 2.7.11.24]
  AKT3 (123627566): RAC-gamma serine/threonine-protein kinase isoform X1 [K04456; EC 2.7.11.1]
  CAMK2D (123627700): calcium/calmodulin-dependent protein kinase type II subunit delta isoform X1 [K04515; EC 2.7.11.17]
  EGF (123627755): pro-epidermal growth factor isoform X1 [K04357]
  ELK1 (123628633): ETS domain-containing protein Elk-1 isoform X1 [K04375]
  ARAF (123628637): serine/threonine-protein kinase A-Raf isoform X1 [K08845; EC 2.7.11.1]
  PAK3 (123628850): serine/threonine-protein kinase PAK 3 isoform X1 [K05733; EC 2.7.11.1]
  NCK1 (123629487): cytoplasmic protein NCK1 isoform X1 [K07365]
  PIK3CB (123629856): phosphatidylinositol 4,5-bisphosphate 3-kinase catalytic subunit beta isoform isoform X1 [K00922; EC 2.7.1.153]
  PIK3CA (123630278): phosphatidylinositol 4,5-bisphosphate 3-kinase catalytic subunit alpha isoform [K00922; EC 2.7.1.153]
  PAK2 (123630427): serine/threonine-protein kinase PAK 2 [K04410; EC 2.7.11.1]
  GSK3B (123630505): glycogen synthase kinase-3 beta isoform X1 [K03083; EC 2.7.11.26]
  CBLB (123630580): E3 ubiquitin-protein ligase CBL-B isoform X1 [K22517; EC 2.3.2.27]
  MAP2K1 (123631625): dual specificity mitogen-activated protein kinase kinase 1 [K04368; EC 2.7.12.2]
  NRG4 (123631895): pro-neuregulin-4, membrane-bound isoform [K05458]
  SHC2 (123632067): SHC-transforming protein 2 isoform X1 [K17447]
  PRKCB (123632490): protein kinase C beta type isoform X1 [K19662; EC 2.7.11.13]
  MAPK3 (123632778): mitogen-activated protein kinase 3 isoform X1 [K04371; EC 2.7.11.24]
  CDKN1A (123632883): cyclin-dependent kinase inhibitor 1 [K06625]
  MAP2K2 (123633879): dual specificity mitogen-activated protein kinase kinase 2 [K04369; EC 2.7.12.2]
  SHC1 (123634038): SHC-transforming protein 1 isoform X1 [K06279]
  123634187: phosphatidylinositol 3-kinase regulatory subunit gamma [K02649]
  MTOR (123634479): serine/threonine-protein kinase mTOR [K07203; EC 2.7.11.1]
  PIK3CD (123634506): phosphatidylinositol 4,5-bisphosphate 3-kinase catalytic subunit delta isoform [K00922; EC 2.7.1.153]
  NRAS (123635081): GTPase NRas [K07828]
  ABL2 (123635258): tyrosine-protein kinase ABL2 isoform X1 [K08887; EC 2.7.10.2]
  MAP2K7 (123635482): dual specificity mitogen-activated protein kinase kinase 7 isoform X1 [K04431; EC 2.7.12.2]
  JUN (123635592): transcription factor AP-1 [K04448]
  SOS1 (123636823): son of sevenless homolog 1 isoform X1 [K03099]
  TGFA (123637024): protransforming growth factor alpha isoform X1 [K08774]
  NCK2 (123637289): cytoplasmic protein NCK2 [K19862]
  NRG2 (123637849): pro-neuregulin-2, membrane-bound isoform isoform X1 [K05456]
  HBEGF (123637855): proheparin-binding EGF-like growth factor [K08523]
  CAMK2A (123638072): calcium/calmodulin-dependent protein kinase type II subunit alpha [K04515; EC 2.7.11.17]
  RAF1 (123638125): RAF proto-oncogene serine/threonine-protein kinase isoform X1 [K04366; EC 2.7.11.1]
  GAB1 (123638536): GRB2-associated-binding protein 1 isoform X1 [K09593]
  ERBB3 (123639666): receptor tyrosine-protein kinase erbB-3 [K05084; EC 2.7.10.1]
  PIK3R2 (123639706): phosphatidylinositol 3-kinase regulatory subunit beta [K02649]
  KRAS (123639921): GTPase KRas [K07827]
  CDKN1B (123639989): cyclin-dependent kinase inhibitor 1B [K06624]
  BAD (123641429): bcl2-associated agonist of cell death isoform X1 [K02158]
  CBL (123641479): E3 ubiquitin-protein ligase CBL isoform X1 [K04707; EC 2.3.2.27]
  PAK1 (123642301): serine/threonine-protein kinase PAK 1 [K04409; EC 2.7.11.1]
  RPS6KB2 (123642847): ribosomal protein S6 kinase beta-2 isoform X1 [K04688; EC 2.7.11.1]
  HRAS (123642937): GTPase HRas isoform X1 [K02833]
  ERBB4 (123643488): receptor tyrosine-protein kinase erbB-4 isoform X1 [K05085; EC 2.7.10.1]
  AKT1 (123643797): RAC-alpha serine/threonine-protein kinase [K04456; EC 2.7.11.1]
  PTK2 (123644599): focal adhesion kinase 1 isoform X1 [K05725; EC 2.7.10.2]
  MYC (123644625): myc proto-oncogene protein [K04377]
  SHC3 (123645857): SHC-transforming protein 3 [K17448]
  ABL1 (123646592): tyrosine-protein kinase ABL1 isoform X1 [K06619; EC 2.7.10.2]
  EGFR (123647442): epidermal growth factor receptor isoform X1 [K04361; EC 2.7.10.1]
  CAMK2B (123647608): calcium/calmodulin-dependent protein kinase type II subunit beta isoform X1 [K04515; EC 2.7.11.17]
  BRAF (123647642): serine/threonine-protein kinase B-raf isoform X1 [K04365; EC 2.7.11.1]
  PIK3R1 (123648578): phosphatidylinositol 3-kinase regulatory subunit alpha isoform X1 [K02649]
  SOS2 (123649468): son of sevenless homolog 2 [K03099]
  NRG3 (123649776): pro-neuregulin-3, membrane-bound isoform isoform X1 [K05457]
  CAMK2G (123650285): calcium/calmodulin-dependent protein kinase type II subunit gamma isoform X1 [K04515; EC 2.7.11.17]
  MAPK8 (123650465): mitogen-activated protein kinase 8 isoform X1 [K04440; EC 2.7.11.24]
  GRB2 (123650792): growth factor receptor-bound protein 2 [K04364]

Compounds on the reference map, across all species:
Calcium cation; Diacylglycerol; D-myo-Inositol 1,4,5-trisphosphate; Phosphatidylinositol-3,4,5-trisphosphate

Related pathways:
  MAPK signaling pathway; Calcium signaling pathway; Cell cycle; mTOR signaling pathway; PI3K-Akt signaling pathway; Pancreatic cancer; Endometrial cancer; Glioma; Non-small cell lung cancer
